# "metal handling > binding, chelation and storage;metal handling"

Organism: Chlamydomonas reinhardtii
Source: MapMan bin assignment (MapMan 3, JGI v5.5)

Genes assigned to this bin (1):
- CHLRE_03g166050v5 (uncharacterized protein)

Parent bin: metal handling
